A KEGG organism pathway
Organism: Crocosphaera subtropica (Prokaryotes > Bacteria > Cyanobacteriota > Crocosphaera)
Genes are placed on KEGG's reference pathway by orthology. The organism may not use every step.

Genes
htpG (cce_2925): heat shock protein Hsp90 [K04079]
cce_RNA011: tRNA-Met [K14230]
cce_RNA012: tRNA-Met [K14230]
cce_RNA017: tRNA-Met [K14230]
cce_RNA021: tRNA-Met [K14230]
dnaK3 (cce_1356): heat shock protein Hsp70 [K04043]
dnaK1 (cce_2003): heat shock protein Hsp70 [K04043]
dnaK2 (cce_4004): heat shock protein Hsp70 [K04043]
groEL1 (cce_1344): chaperonin 1 [K04077; EC 5.6.1.7]
groEL2 (cce_3330): chaperonin 2 [K04077; EC 5.6.1.7]

The pathway described above: Integrated stress response (ISR) signaling pathway - Crocosphaera subtropica
KEGG pathway cyt04156
Class: Cellular Processes > Cell growth and death
